Glutamate metabolism in Catenovulum maritimum Q1
Subsystem of EMBL GEMs Catenovulum maritimum Q1, a genome-scale metabolic model of Catenovulum maritimum Q1. It holds 6 reactions and 6 genes.
The model file names no subsystems; reactions are grouped by the subsystem or pathway that their identifiers have in BiGG, VMH, KEGG or MetaCyc, so a group may be only a fragment of its pathway.

reaction | equation | compartment | EC | gene rule | PMID
GLUNpp: Glutaminase | L-Glutamine + H2O → L-Glutamate + Ammonium | periplasm | 6.3.5.5 | - | -
GLNS: Glutamine synthetase | ATP + L-Glutamate + Ammonium → ADP + L-Glutamine + H+ + Phosphate | cytosol | 6.3.1.2 | WP_048693754.1 | -
GLUN: Glutaminase | L-Glutamine + H2O → L-Glutamate + Ammonium | cytosol | 6.3.5.5 | WP_048689510.1 | -
GLUDC: Glutamate Decarboxylase | L-Glutamate + H+ → 4-Aminobutanoate + CO2 | cytosol | 4.1.1.15 | WP_048690436.1 | -
GLUDxi: Glutamate dehydrogenase  NAD | L-Glutamate + H2O + NAD+ → 2-Oxoglutarate + H+ + NADH + Ammonium | cytosol | 1.4.1.4 | WP_048692853.1 | -
GLUSy: Glutamate synthase (NADPH) | 2-Oxoglutarate + L-Glutamine + H+ + NADPH → 2 L-Glutamate + NADP+ | cytosol | 1.4.1.13 | WP_048691117.1 and WP_048691118.1 | -

Genes: WP_048693754.1, WP_048690436.1, WP_048692853.1, WP_048689510.1, WP_048691117.1, WP_048691118.1